Protein lipoylation via exogenous pathway in Mycoplasma capricolum subsp. capricolum ATCC 27343

Class: Protein modification. Proteins placed by automatic annotation (unreviewed entries).

Sub-pathway: protein N(6)-(lipoyl)lysine from lipoate
Step 1 of 2: lipoate--protein ligase (EC 6.3.1.20). Genes: MCAP_0449 (Q2SS40), MCAP_0224 (Q2SSQ2)
  L-lysyl-[lipoyl-carrier protein] + (R)-lipoate + ATP = N(6)-[(R)-lipoyl]-L-lysyl-[lipoyl-carrier protein] + AMP + diphosphate + H(+) [RHEA:49288]
